Galactose metabolism - Saccoglossus kowalevskii (acorn worm)
KEGG pathway sko00052
Organism: Saccoglossus kowalevskii (acorn worm) (Eukaryotes > Animals > other Deuterostomes > Hemichordates)
Projected from a reference pathway through KEGG orthologs, so not all of it need apply to this organism.
Class: Metabolism > Carbohydrate metabolism

Galactose degradation, Leloir pathway, galactose => alpha-D-glucose-1P (module M00632, partly present)
1. D-Galactose <=> alpha-D-Galactose (R10619, EC 5.1.3.3). Catalysed by aldose 1-epimerase: 100376460.
2. alpha-D-Galactose => alpha-D-Galactose 1-phosphate. Reaction R01092. No gene is listed for this step.
3. alpha-D-Galactose 1-phosphate + UDP-glucose <=> UDP-alpha-D-galactose + D-Glucose 1-phosphate. UDP-glucose + alpha-D-Galactose 1-phosphate <=> D-Glucose 1-phosphate + UDP-alpha-D-galactose (R00955, EC 2.7.7.12). Catalysed by UDPglucose--hexose-1-phosphate uridylyltransferase: 100373779.
4. UDP-alpha-D-galactose <=> UDP-glucose. UDP-glucose <=> UDP-alpha-D-galactose (R00291, EC 5.1.3.2). Catalysed by UDP-glucose 4-epimerase: 100370520, 100372594.

Further reactions
  D-Tagatose 6-phosphate <=> D-Tagatose 1,6-bisphosphate. D-Tagatose 6-phosphate + ATP <=> D-Tagatose 1,6-bisphosphate + ADP (R03236, EC 2.7.1.11). Catalysed by 6-phosphofructokinase 1: 100375042.
  D-Tagatose 6-phosphate <=> D-Tagatose 1,6-bisphosphate. CTP + D-Tagatose 6-phosphate <=> CDP + D-Tagatose 1,6-bisphosphate (R03237, EC 2.7.1.11). Catalysed by 6-phosphofructokinase 1: 100375042.
  D-Tagatose 6-phosphate <=> D-Tagatose 1,6-bisphosphate. UTP + D-Tagatose 6-phosphate <=> UDP + D-Tagatose 1,6-bisphosphate (R03238, EC 2.7.1.11). Catalysed by 6-phosphofructokinase 1: 100375042.
  D-Tagatose 6-phosphate <=> D-Tagatose 1,6-bisphosphate. ITP + D-Tagatose 6-phosphate <=> IDP + D-Tagatose 1,6-bisphosphate (R03239, EC 2.7.1.11). Catalysed by 6-phosphofructokinase 1: 100375042.
  Lactose => alpha-D-Glucose + D-Galactose. Lactose + H2O <=> alpha-D-Glucose + D-Galactose (R01678, EC 3.2.1.108, 3.2.1.23). Catalysed by lactase-phlorizin hydrolase: 100377377; beta-galactosidase: 100373531.
  alpha-D-Glucose <=> alpha-D-Glucose 6-phosphate. ATP + alpha-D-Glucose <=> ADP + alpha-D-Glucose 6-phosphate (R01786, EC 2.7.1.1). Catalysed by hexokinase: 100367443, 100376318, 102807062.
  alpha-D-Glucose 6-phosphate <=> alpha-D-Glucose. alpha-D-Glucose 6-phosphate + H2O <=> alpha-D-Glucose + Orthophosphate (R01788, EC 3.1.3.9). Catalysed by glucose-6-phosphatase: 100376431.
  Sucrose => D-Glucose + D-Fructose. Sucrose + H2O <=> D-Fructose + D-Glucose (R00801, EC 3.2.1.20). Catalysed by alpha-glucosidase: 100372667, 102801232; maltase-glucoamylase: 102809918; lysosomal alpha-glucosidase: 100366661, 100371743, 100372586, 102804585.
  D-Glucose 1-phosphate <=> UDP-glucose. UTP + D-Glucose 1-phosphate <=> Diphosphate + UDP-glucose (R00289, EC 2.7.7.9). Catalysed by UTP--glucose-1-phosphate uridylyltransferase: 100367761.
  D-Glucose 1-phosphate <=> alpha-D-Glucose 6-phosphate (R00959, EC 5.4.2.2). Catalysed by phosphoglucomutase: PGM1 (100367965).
